Organism: Microlunatus phosphovorus NM-1. Proteins placed by automatic annotation (unreviewed entries).

Sub-pathway: FAD from FMN
Step 1 of 1: FAD synthase (EC 2.7.7.2); riboflavin kinase (EC 2.7.1.26). Genes: ribC (MLP_15830, F5XRA7)
  FMN + ATP + H(+) = FAD + diphosphate [RHEA:17237]
  riboflavin + ATP = FMN + ADP + H(+) [RHEA:14357]

Pathway: FAD biosynthesis (cofactor biosynthesis) in Microlunatus phosphovorus NM-1.
